Brucella pseudogrignonensis ESL2

Carbohydrate-active enzymes of this genome, by CAZy family (locus or protein name [GenBank protein]).
Taxonomy ID: 419475
Lineage: cellular organisms; Bacteria; Pseudomonadati; Pseudomonadota; Alphaproteobacteria; Hyphomicrobiales; Brucellaceae; Brucella/Ochrobactrum group; Brucella
Glycoside Hydrolases (GH) in 23 proteins; GlycosylTransferases (GT) in 46 proteins; Carbohydrate Esterases (CE) in 3 proteins; Carbohydrate-Binding Modules (CBM) in 3 proteins

GH3 (1): L7D45_05985 (NagZ) [UKK91484.1]
GH19 (1): L7D45_14720 [UKK95001.1]
GH20 (1): L7D45_19190 [UKK94318.1]
GH23 (6): L7D45_18210 [UKK94137.1]; L7D45_03340 [UKK93102.1]; L7D45_02870 [UKK93013.1]; L7D45_12890 [UKK94661.1]; L7D45_07125 [UKK93602.1]; L7D45_09950 [UKK92225.1]
GH25 (2): L7D45_03305 [UKK93096.1]; L7D45_15725 [UKK93672.1]
GH102 (1): L7D45_10975 [UKK92412.1]
GH103 (4): L7D45_03300 [UKK93095.1]; L7D45_00705 [UKK92618.1]; L7D45_12135 [UKK94531.1]; L7D45_10160 [UKK92263.1]
GH108 (1): L7D45_06090 [UKK91504.1]
GH140 (1): L7D45_20960 [UKK95816.1]
GH144 (1): L7D45_22240 [UKK95399.1]
GHnc (2): L7D45_12585 [UKK94612.1]; L7D45_04465 [UKK93306.1]
GT2 (14): L7D45_14695 [UKK94996.1]; L7D45_14685 (fragment) [UKK94994.1]; L7D45_22065 [UKK95370.1]; L7D45_20995 [UKK95822.1]; L7D45_20980 [UKK95820.1]; L7D45_03255 [UKK93087.1]; L7D45_11700 [UKK94449.1]; L7D45_08205 [UKK91895.1]; L7D45_08750 [UKK92001.1]; L7D45_05735 [UKK91437.1]; L7D45_11705 (fragment) [UKK94450.1]; L7D45_12380 [UKK94575.1]; L7D45_11720 [UKK94453.1]; L7D45_11800 [UKK94468.1]
GT2+GT4 (1): L7D45_11835 [UKK94475.1]
GT4 (11): L7D45_14715 [UKK95000.1]; L7D45_20970 [UKK95818.1]; L7D45_21030 [UKK95829.1]; L7D45_21035 [UKK95830.1]; L7D45_21040 [UKK95831.1]; L7D45_11790 [UKK94467.1]; L7D45_11825 [UKK94473.1]; L7D45_05400 [UKK93474.1]; L7D45_06500 [UKK91580.1]; L7D45_11775 [UKK94464.1]; L7D45_02930 [UKK93025.1]
GT8 (1): L7D45_00640 [UKK92605.1]
GT19 (1): L7D45_04745 (LpxB) [UKK93360.1]
GT20 (1): L7D45_20315 (OtsA) [UKK95710.1]
GT25 (3): L7D45_08620 [UKK91976.1]; L7D45_18680 [UKK94224.1]; L7D45_07650 [UKK91789.1]
GT26 (1): L7D45_12370 [UKK94573.1]
GT28 (1): L7D45_03400 (MurG) [UKK93113.1]
GT30 (1): L7D45_18375 (WaaA) [UKK94169.1]
GT32 (1): L7D45_04925 [UKK93394.1]
GT51 (6): L7D45_07395 [UKK91740.1]; L7D45_09690 [UKK92177.1]; L7D45_18160 [UKK94127.1]; L7D45_00960 (MtgA) [UKK92664.1]; L7D45_11545 (PbpC) [UKK94422.1]; L7D45_05805 [UKK91451.1]
GT84+GH189+GH94 (1): L7D45_09720 [UKK92183.1]
GT119 (1): L7D45_03395 (FtsW) [UKK93112.1]
GT121 (1): L7D45_07645 [UKK91788.1]
CE4 (1): L7D45_08495 (PuuE) [UKK91951.1]
CE9 (1): L7D45_19220 (NagA) [UKK94324.1]
CE11 (1): L7D45_03435 (LpxC) [UKK93120.1]
CBM50 (3): L7D45_05940 [UKK91475.1]; L7D45_07960 [UKK91850.1]; L7D45_10890 (LysM) [UKK92396.1]